One subsystem of phaeogem Fistulifera solaris, a genome-scale metabolic model of Fistulifera solaris: 4 reactions and 19 genes.

- 2'-deoxyadenosine + H2O + H+ => 2'-deoxyinosine + ammonium in the cytosol. adenosine deaminase, encoded by (FisN_25Lh028 and FisN_25Hh028) or (FisN_13Hh274 and FisN_13Lh274) or (FisN_4Hu313) or (FisN_39Hh008 and FisN_39Lh008) or (FisN_18Hh096 and FisN_18Lh096) or (FisN_11Lh176 and FisN_11Hh176) or (FisN_23Hu161 and FisN_8Lu387) or (FisN_37Hh032 and FisN_37Lh032) or (FisN_4Hh303) or (FisN_4Lh303).
- 2'-deoxyinosine + phosphate <=> hypoxanthine + 2-deoxy-α-D-ribose 1-phosphate in the cytosol. purine-nucleoside phosphorylase, encoded by FisN_20Lh119 and FisN_20Hh119.
- 2'-deoxyadenosine + phosphate <=> adenine + 2-deoxy-α-D-ribose 1-phosphate in the cytosol. purine-nucleoside phosphorylase, encoded by FisN_20Lh119 and FisN_20Hh119.
- 2'-deoxyguanosine + phosphate <=> guanine + 2-deoxy-α-D-ribose 1-phosphate in the cytosol. purine-nucleoside phosphorylase, encoded by FisN_20Lh119 and FisN_20Hh119.

Subsystem: purine deoxyribonucleosides degradation I